# Nicotinate and nicotinamide metabolism - Streptococcus parasanguinis ATCC 15912
KEGG pathway scp00760
Organism: Streptococcus parasanguinis ATCC 15912 (Prokaryotes > Bacteria > Bacilli > Streptococcus)
The steps and any description are KEGG's general ones. This genome's genes are matched to them by orthology.
Class: Metabolism > Metabolism of cofactors and vitamins

[Reactions]
* Nicotinate D-ribonucleotide <=> Deamino-NAD+. ATP + Nicotinate D-ribonucleotide <=> Diphosphate + Deamino-NAD+ (R03005, EC 2.7.7.1, 2.7.7.18). Catalysed by nicotinate-nucleotide adenylyltransferase: nadD (HMPREF0833_10024); HTH-type transcriptional regulator, transcriptional repressor of NAD biosynthesis genes: HMPREF0833_11353.
* Deamino-NAD+ => NAD+. ATP + Deamino-NAD+ + Ammonia <=> AMP + Diphosphate + NAD+ (R00189, EC 6.3.1.5). Catalysed by NAD+ synthase: nadE (HMPREF0833_11998).
* Nicotinate D-ribonucleotide <=> Nicotinate. Nicotinate D-ribonucleotide + Diphosphate + ADP + Orthophosphate <=> Nicotinate + 5-Phospho-alpha-D-ribose 1-diphosphate + ATP + H2O + H+ (R01724, EC 6.3.4.21). Catalysed by nicotinate phosphoribosyltransferase: pncB (HMPREF0833_11997).
* Nicotinate D-ribonucleoside <=> Nicotinate. Nicotinate D-ribonucleoside + Orthophosphate <=> Nicotinate + alpha-D-Ribose 1-phosphate + H+ (R02295, EC 2.4.2.1). Catalysed by purine-nucleoside phosphorylase: HMPREF0833_10408; purine-nucleoside phosphorylase: deoD (HMPREF0833_10411).
* Nicotinamide D-ribonucleotide <=> NAD+. ATP + Nicotinamide D-ribonucleotide <=> Diphosphate + NAD+ (R00137, EC 2.7.7.1, 2.7.7.18). Catalysed by nicotinate-nucleotide adenylyltransferase: nadD; HTH-type transcriptional regulator, transcriptional repressor of NAD biosynthesis genes: HMPREF0833_11353.
* NAD+ => NADP+. ATP + NAD+ <=> ADP + NADP+ (R00104, EC 2.7.1.23). Catalysed by NAD+ kinase: HMPREF0833_10452.
* NAD+ => Nicotinamide. NAD+ + Histone N6-acetyl-L-lysine + H2O <=> Nicotinamide + Histone-L-lysine + O-Acetyl-ADP-ribose + H+ (R10633, EC 2.3.1.286). Catalysed by NAD-dependent protein deacetylase/lipoamidase: HMPREF0833_10413.
* NAD+ => Nicotinamide. NAD+ + Protein N6-acetyl-L-lysine + H2O <=> Nicotinamide + Protein lysine + O-Acetyl-ADP-ribose + H+ (R10634, EC 2.3.1.286). Catalysed by NAD-dependent protein deacetylase/lipoamidase: HMPREF0833_10413.
* Nicotinamide-beta-riboside <=> Nicotinamide. Nicotinamide-beta-riboside + Orthophosphate <=> Nicotinamide + alpha-D-Ribose 1-phosphate (R02294, EC 2.4.2.1). Catalysed by purine-nucleoside phosphorylase: HMPREF0833_10408; purine-nucleoside phosphorylase: deoD.
* Nicotinamide-beta-riboside => Nicotinamide D-ribonucleotide. ATP + Nicotinamide-beta-riboside <=> ADP + Nicotinamide D-ribonucleotide (R02324, EC 2.7.1.22). Catalysed by HTH-type transcriptional regulator, transcriptional repressor of NAD biosynthesis genes: HMPREF0833_11353.
